adenosylcobinamide-GDP biosynthesis from cobyrinate a,c-diamide

Organism: Rhodobacter sphaeroides 2.4.1
Source: GCF_000012905Cyc 28.1 (computationally predicted pathway/genome database)

Steps:
1. cob(II)yrinate a,c-diamide + a [corrinoid adenosyltransferase] => cob(II)yrinate a,c-diamide-[corrinoid adenosyltranferase] (RXN-19344)
   enzyme: cob(I)yrinic acid a,c-diamide adenosyltransferase, encoded by cobO (RSP_2831)
   enzyme: 5,6-dimethylbenzimidazole synthase, encoded by RSP_3218
2. a [reduced flavoprotein] + 2 cob(II)yrinate a,c-diamide-[corrinoid adenosyltranferase] => an [oxidized flavoprotein] + 2 cob(I)yrinate a,c-diamide-[corrinoid adenosyltranferase] + 2 H+ (EC 1.16.8.1; R343-RXN; spontaneous)
3. 2 ATP + 2 cob(I)yrinate a,c-diamide-[corrinoid adenosyltranferase] => 2 adenosyl-cob(III)yrinate a,c-diamide + 2 triphosphate + 2 [corrinoid adenosyltransferase] (EC 2.5.1.17; R344-RXN)
   enzyme: 5,6-dimethylbenzimidazole synthase, encoded by RSP_3218
   enzyme: cob(I)yrinic acid a,c-diamide adenosyltransferase, encoded by cobO (RSP_2831)
   enzyme: ATP:cob(I)alamin adenosyltransferase, encoded by pduO (RSP_1692)
4. adenosyl-cob(III)yrinate a,c-diamide + 4 L-glutamine + 4 ATP + 4 H2O => 4 H+ + 4 L-glutamate + adenosylcobyrate + 4 ADP + 4 phosphate (EC 6.3.5.10; R345-RXN)
   enzyme: adenosylcobyric acid synthase (glutamine-hydrolysing), encoded by cobQ (RSP_0796)
5. ATP + adenosylcobyrate + (R)-1-amino-2-propanol O-2-phosphate => ADP + adenosyl-cobinamide phosphate + phosphate + H+ (EC 6.3.1.10; RXN-6261)
   enzyme: adenosylcobinamide-phosphate synthase, encoded by cobD (RSP_0430)
6. H+ + adenosyl-cobinamide phosphate + GTP => adenosylcobinamide-GDP + diphosphate (EC 2.7.7.62; COBINPGUANYLYLTRANS-RXN)
   enzyme: adenosylcobinamide kinase/adenosylcobinamide phosphate guanyltransferase, encoded by RSP_0602

Genes (6): cobO, RSP_3218, pduO, cobQ, cobD, RSP_0602

Identifier: PWY-7962
Pathway class: Cobamide de novo Biosynthesis
Linked pathways: cob(II)yrinate a,c-diamide -> cob(II)yrinate a,c-diamide biosynthesis I (early cobalt insertion) -> cob(II)yrinate a,c-diamide biosynthesis II (late cobalt incorporation)
Evidence: computational
